Organism: Vaccinium macrocarpon
Source: MapMan bin assignment (PLAZA 5.0)

Genes assigned to this bin (1):
- vmacro07908

MapMan bin: Cell cycle organisation > DNA replication > elongation > DNA polymerase delta complex > component POLD2
Identifier: 13.2.3.2.2
Parent bin: Cell cycle organisation > DNA replication > elongation > DNA polymerase delta complex
